# Glutathione metabolism - Ralstonia solanacearum PSI07
KEGG pathway rsl00480
Organism: Ralstonia solanacearum PSI07 (Prokaryotes > Bacteria > Betaproteobacteria > Ralstonia)
Projected from a reference pathway through KEGG orthologs, so not all of it need apply to this organism.
Class: Metabolism > Metabolism of other amino acids

Glutathione biosynthesis, glutamate => glutathione (module M00118, complete in this genome):
1. L-Glutamate => gamma-L-Glutamyl-L-cysteine. ATP + L-Glutamate + L-Cysteine <=> ADP + Orthophosphate + gamma-L-Glutamyl-L-cysteine (R00894, EC 6.3.2.2). Catalysed by glutamate---cysteine ligase: RPSI07_3065; glutamate---cysteine ligase / carboxylate-amine ligase: RPSI07_0145.
2. gamma-L-Glutamyl-L-cysteine => Glutathione. ATP + gamma-L-Glutamyl-L-cysteine + Glycine <=> ADP + Orthophosphate + Glutathione (R00497, EC 6.3.2.3). Catalysed by glutathione synthase: gshB (RPSI07_3064).

Further reactions:
  5-Oxoproline => L-Glutamate. ATP + 5-Oxoproline + 2 H2O <=> ADP + Orthophosphate + L-Glutamate (R00251, EC 3.5.2.9). Catalysed by 5-oxoprolinase (ATP-hydrolysing) subunit A: RPSI07_1256, RPSI07_mp0642; 5-oxoprolinase (ATP-hydrolysing) subunit B: RPSI07_1254, RPSI07_mp0639; 5-oxoprolinase (ATP-hydrolysing) subunit C: RPSI07_1255, RPSI07_mp0640.
  NADPH + Glutathione disulfide => NADP+ + Glutathione. 2 Glutathione + NADP+ <=> Glutathione disulfide + NADPH + H+ (R00115, EC 1.8.1.7). Catalysed by glutathione reductase (NADPH): gor (RPSI07_3366).
  Glutathione => Glutathione disulfide. Hydrogen peroxide + 2 Glutathione <=> Glutathione disulfide + 2 H2O (R00274, EC 1.11.1.9). Catalysed by glutathione peroxidase: RPSI07_0841, RPSI07_3103.
  Glutathione => Cys-Gly + L-Glutamate. Glutathione + H2O <=> Cys-Gly + L-Glutamate (R00494, EC 3.4.19.13). Catalysed by gamma-glutamyltranspeptidase / glutathione hydrolase: ggt (RPSI07_0577), RPSI07_0965, ggt (RPSI07_mp0253).
  Cys-Gly => Glycine + L-Cysteine. Cys-Gly + H2O <=> L-Cysteine + Glycine (R00899, EC 3.4.11.1, 3.4.11.2). Catalysed by leucyl aminopeptidase: pepA (RPSI07_1059); aminopeptidase N: pepN (RPSI07_1308), RPSI07_mp0463.
  Glutathione + L-Amino acid => (5-L-Glutamyl)-L-amino acid + Cys-Gly. Glutathione + L-Amino acid <=> Cys-Gly + (5-L-Glutamyl)-L-amino acid (R01262, EC 2.3.2.2). Catalysed by gamma-glutamyltranspeptidase / glutathione hydrolase: ggt, RPSI07_0965.
  RX + Glutathione => R-S-Glutathione. RX + Glutathione <=> Halide + R-S-Glutathione (R03522, EC 2.5.1.18). Catalysed by glutathione S-transferase: RPSI07_0790, gstL (RPSI07_0427), gst (RPSI07_2526), RPSI07_2744, gstF (RPSI07_2402), RPSI07_3290, RPSI07_1836, RPSI07_2411, RPSI07_1416, RPSI07_mp1346.
  R-S-Glutathione => R-S-Cysteinylglycine + L-Glutamate. R-S-Glutathione + H2O <=> R-S-Cysteinylglycine + L-Glutamate (R03916, EC 2.3.2.2). Catalysed by gamma-glutamyltranspeptidase / glutathione hydrolase: ggt, RPSI07_0965.
  R-S-Cysteinylglycine => S-Substituted L-cysteine + Glycine. R-S-Cysteinylglycine + H2O <=> S-Substituted L-cysteine + Glycine (R04951, EC 3.4.11.1, 3.4.11.2). Catalysed by leucyl aminopeptidase: pepA; aminopeptidase N: pepN, RPSI07_mp0463.
  Glutathione <=> Cys-Gly + 5-Oxoproline (R11861, EC 4.3.2.7). Catalysed by glutathione-specific gamma-glutamylcyclotransferase: RPSI07_2560.
  Glutathione => Glutathione disulfide. 2 Glutathione + ROOH <=> Glutathione disulfide + H2O + ROH (R12578, EC 1.11.1.27). Catalysed by glutaredoxin/glutathione-dependent peroxiredoxin: RPSI07_0669.
  NADP+ => NADPH. Isocitrate + NADP+ <=> 2-Oxoglutarate + CO2 + NADPH + H+ (R00267, EC 1.1.1.42). Catalysed by isocitrate dehydrogenase: icd (RPSI07_0976).
  NADP+ => NADPH. beta-D-Glucose 6-phosphate + NADP+ <=> D-Glucono-1,5-lactone 6-phosphate + NADPH + H+ (R02736, EC 1.1.1.363, 1.1.1.49). Catalysed by glucose-6-phosphate 1-dehydrogenase: zwf (RPSI07_mp1663).
  Putrescine => Spermidine. S-Adenosylmethioninamine + Putrescine <=> 5'-Methylthioadenosine + Spermidine (R01920, EC 2.5.1.16). Catalysed by spermidine synthase: speE (RPSI07_mp1342).
  Cadaverine => Aminopropylcadaverine. S-Adenosylmethioninamine + Cadaverine <=> 5'-Methylthioadenosine + Aminopropylcadaverine (R08359, EC 2.5.1.16). Catalysed by spermidine synthase: speE.

Modules complete in this genome:
  Glutathione biosynthesis, glutamate => glutathione (M00118)
